Organism: Brenneria rubrifaciens. Proteins placed by automatic annotation (unreviewed entries).

Sub-pathway: L-histidine from 5-phospho-alpha-D-ribose 1-diphosphate
Step 1 of 9: ATP phosphoribosyltransferase (EC 2.4.2.17). Genes: hisG (EH207_10085, A0A4P8QTV0)
  1-(5-phospho-beta-D-ribosyl)-ATP + diphosphate = 5-phospho-alpha-D-ribose 1-diphosphate + ATP [RHEA:18473]
Step 3 of 9: phosphoribosyl-AMP cyclohydrolase (EC 3.5.4.19); phosphoribosyl-ATP diphosphatase (EC 3.6.1.31). Genes: hisI (EH207_10120, A0A4P8QP67)
  1-(5-phospho-beta-D-ribosyl)-5'-AMP + H2O = 1-(5-phospho-beta-D-ribosyl)-5-[(5-phospho-beta-D-ribosylamino)methylideneamino]imidazole-4-carboxamide [RHEA:20049]
  1-(5-phospho-beta-D-ribosyl)-ATP + H2O = 1-(5-phospho-beta-D-ribosyl)-5'-AMP + diphosphate + H(+) [RHEA:22828]
Step 4 of 9: 1-(5-phosphoribosyl)-5-[(5-phosphoribosylamino)methylideneamino]imidazole-4-carboxamide isomerase (EC 5.3.1.16). Genes: hisA (EH207_10110, A0A4P8QXC3)
  1-(5-phospho-beta-D-ribosyl)-5-[(5-phospho-beta-D-ribosylamino)methylideneamino]imidazole-4-carboxamide = 5-[(5-phospho-1-deoxy-D-ribulos-1-ylimino)methylamino]-1-(5-phospho-beta-D-ribosyl)imidazole-4-carboxamide [RHEA:15469]
Step 5 of 9: imidazole glycerol-phosphate synthase (EC 4.3.2.10). Genes: hisF (EH207_10115, A0A4P8QQS8)
  5-[(5-phospho-1-deoxy-D-ribulos-1-ylimino)methylamino]-1-(5-phospho-beta-D-ribosyl)imidazole-4-carboxamide + L-glutamine = D-erythro-1-(imidazol-4-yl)glycerol 3-phosphate + 5-amino-1-(5-phospho-beta-D-ribosyl)imidazole-4-carboxamide + L-glutamate + H(+) [RHEA:24793]
Step 5 of 9: imidazole glycerol-phosphate synthase (EC 4.3.2.10); glutaminase (EC 3.5.1.2). Genes: hisH (EH207_10105, A0A4P8QZN5)
  5-[(5-phospho-1-deoxy-D-ribulos-1-ylimino)methylamino]-1-(5-phospho-beta-D-ribosyl)imidazole-4-carboxamide + L-glutamine = D-erythro-1-(imidazol-4-yl)glycerol 3-phosphate + 5-amino-1-(5-phospho-beta-D-ribosyl)imidazole-4-carboxamide + L-glutamate + H(+) [RHEA:24793]
  L-glutamine + H2O = L-glutamate + NH4(+) [RHEA:15889]
Step 6 of 9: imidazoleglycerol-phosphate dehydratase (EC 4.2.1.19); histidinol-phosphatase (EC 3.1.3.15). Genes: hisB (EH207_10100, A0A4V1F9V1)
  D-erythro-1-(imidazol-4-yl)glycerol 3-phosphate = 3-(imidazol-4-yl)-2-oxopropyl phosphate + H2O [RHEA:11040]
  L-histidinol phosphate + H2O = L-histidinol + phosphate [RHEA:14465]
Step 7 of 9: histidinol-phosphate transaminase (EC 2.6.1.9). Genes: hisC (EH207_10095, A0A4P8QNV2)
  L-histidinol phosphate + 2-oxoglutarate = 3-(imidazol-4-yl)-2-oxopropyl phosphate + L-glutamate [RHEA:23744]
Step 9 of 9: histidinol dehydrogenase (EC 1.1.1.23). Genes: hisD (EH207_10090, A0A4P8QPC1)
  L-histidinol + 2 NAD(+) + H2O = L-histidine + 2 NADH + 3 H(+) [RHEA:20641]

Pathway: L-histidine biosynthesis (amino-acid biosynthesis) in Brenneria rubrifaciens.
